L-isoleucine biosynthesis in Plesiocystis pacifica SIR-1

Class: Amino-acid biosynthesis. Proteins placed by automatic annotation (unreviewed entries).

Sub-pathway: L-isoleucine from 2-oxobutanoate
Step 1 of 4: acetolactate synthase (EC 2.2.1.6). Genes: PPSIR1_35127 (A6G3T3)
  2 pyruvate + H(+) = (2S)-2-acetolactate + CO2 [RHEA:25249]
Step 2 of 4: ketol-acid reductoisomerase (NADP(+)) (EC 1.1.1.86); ketol-acid reductoisomerase [NAD(P)(+)] (EC 1.1.1.383). Genes: ilvC (PPSIR1_35122, A6G3T2)
  (2R)-2,3-dihydroxy-3-methylbutanoate + NADP(+) = (2S)-2-acetolactate + NADPH + H(+) [RHEA:22068]
  (2R,3R)-2,3-dihydroxy-3-methylpentanoate + NADP(+) = (S)-2-ethyl-2-hydroxy-3-oxobutanoate + NADPH + H(+) [RHEA:13493]
Step 4 of 4: branched-chain-amino-acid transaminase (EC 2.6.1.42). Genes: ilvE (PPSIR1_37409, A6GJT6)
  L-valine + 2-oxoglutarate = 3-methyl-2-oxobutanoate + L-glutamate [RHEA:24813]
  L-isoleucine + 2-oxoglutarate = (S)-3-methyl-2-oxopentanoate + L-glutamate [RHEA:24801]
  L-leucine + 2-oxoglutarate = 4-methyl-2-oxopentanoate + L-glutamate [RHEA:18321]
